# mitochondrial electron transport / ATP synthesis > F1-ATPase

Organism: Physcomitrium patens
Source: MapMan bin assignment (MapMan 3, cosmoss V1.6)

Genes assigned to this bin (28):
- Pp1s382_17V6.1
- Pp1s152_158V6.1
- Pp1s24_254V6.1
- Pp1s154_66V6.1
- Pp1s167_98V6.1
- Pp1s272_34V6.1
- Pp1s139_77V6.1
- Pp1s303_52V6.1
- Pp1s5_281V6.2
- Pp1s19_68V6.1
- Pp1s119_115V6.1
- Pp1s80_170V6.1
- Pp1s289_41V6.1
- Pp1s139_14V6.1
- Pp1s310_30V6.1
- Pp1s139_77V6.2
- Pp1s24_254V6.2
- Pp1s154_69V6.1
- Pp1s5_281V6.1
- Pp1s6_395V6.3
- Pp1s6_395V6.1
- Pp1s398_22V6.1
- Pp1s130_298V6.1
- Pp1s6_395V6.2
- Pp1s132_62V6.1
- Pp1s310_30V6.2
- Pp1s403_56V6.1
- Pp1s152_156V6.1

Identifier: 9.9
Parent bin: mitochondrial electron transport / ATP synthesis
